Organism: Lates calcarifer. Proteins placed by automatic annotation (unreviewed entries).

Sub-pathway: UDP-alpha-D-glucuronate from UDP-alpha-D-glucose
Step 1 of 1: UDP-glucose 6-dehydrogenase (EC 1.1.1.22). Genes: UGDH (A0A4W6BNL5)
  UDP-alpha-D-glucose + 2 NAD(+) + H2O = UDP-alpha-D-glucuronate + 2 NADH + 3 H(+) [RHEA:23596]

Pathway: UDP-alpha-D-glucuronate biosynthesis (nucleotide-sugar biosynthesis) in Lates calcarifer.
